# Cell division > DNA replication > maturation > ribonuclease H2 complex

Organism: Solanum lycopersicum
Source: MapMan bin assignment (MapMan store resource 539)

Cell division > DNA replication > maturation > ribonuclease H2 complex > subunit A (1):
LOC101265389

Cell division > DNA replication > maturation > ribonuclease H2 complex > subunit B (1):
Solyc05g012940

Cell division > DNA replication > maturation > ribonuclease H2 complex > subunit C (1):
- LOC101254055 (uncharacterized protein C12B10.15c)

Identifier: 13.1.4.1
Parent bin: Cell division > DNA replication > maturation
Child terms with annotated genes: Cell division > DNA replication > maturation > ribonuclease H2 complex > subunit A (1); Cell division > DNA replication > maturation > ribonuclease H2 complex > subunit B (1); Cell division > DNA replication > maturation > ribonuclease H2 complex > subunit C (1)
